Cysteine biosynthesis in Marinimicrobium C6131

Genome GCF_026153455.1 (Gammaproteobacteria); 7 of 8 orthologous groups present.

- CysN, Sulfate adenylyltransferase large subunit (COG2895; EC 2.7.7.4): OOT55_RS04185 (WP_265367891.1, 470 aa), OOT55_RS04465 (WP_265367941.1, 634 aa)
- CysC, Adenylylsulfate kinase (COG0529; EC 2.7.1.25): OOT55_RS04465 (WP_265367941.1, 634 aa)
- CysH, Phosphoadenylyl sulfate (PAPS) reductase (COG0175; EC 1.8.4.8): OOT55_RS04180 (WP_265367890.1, 303 aa), OOT55_RS04470 (WP_265368785.1, 367 aa), OOT55_RS05270 (WP_265368089.1, 242 aa)
- CysJ, Sulfite reductase alpha subunit (flavoprotein) (COG0369; EC 1.8.1.2): OOT55_RS10805 (WP_265365883.1, 595 aa)
- CysI, Sulfite reductase beta subunit (hemoprotein) (COG0155; EC 1.8.1.2): OOT55_RS06425 (WP_265368295.1, 554 aa), OOT55_RS10810 (WP_265365884.1, 569 aa)
- CysE, Serine acetyltransferase (COG1045; EC 2.3.1.30): OOT55_RS08940 (WP_265368738.1, 275 aa), OOT55_RS10075 (WP_265365748.1, 266 aa)
- CysK, Cysteine synthase (COG0031; EC 2.5.1.47): OOT55_RS06935 (WP_265368381.1, 299 aa)
Not found in this genome: MET3 (COG2046)
